Polypeptide chain elongation in Synchytrium microbalum

Class: Protein biosynthesis. Proteins placed by automatic annotation (unreviewed entries).

Member. Genes: SmJEL517_g04046 (A0A507C4H0)
  ATP + H2O = ADP + phosphate + H(+) [RHEA:13065]
Other members. Genes: MEF1 (SmJEL517_g01393, A0A507CGC6)
